Organism: Hymenobacter swuensis DY53. Proteins placed by automatic annotation (unreviewed entries).

Member: ethanolamine ammonia-lyase (EC 4.3.1.7). Genes: eutC (Hsw_2344, W8EXY0), eutB (Hsw_2341, W8F5T6)
  ethanolamine = acetaldehyde + NH4(+) [RHEA:15313]

Pathway: ethanolamine degradation (amine and polyamine degradation) in Hymenobacter swuensis DY53.
